One subsystem of EMBL GEMs Wenyingzhuangia fucanilytica CZ1127, a genome-scale metabolic model of Wenyingzhuangia fucanilytica CZ1127: 3 reactions and 3 genes.
The model file names no subsystems; reactions are grouped by the subsystem or pathway that their identifiers have in BiGG, VMH, KEGG or MetaCyc, so a group may be only a fragment of its pathway.

- AMP + Inorganic triphosphate <-> ADP + Diphosphate in the cytosol. Adenylate kinase (Inorganic triphosphate) (EC 2.7.4.3), encoded by WP_068828018.1.
- ATP + Ammonium + UTP -> ADP + CTP + 2 H+ + Phosphate in the cytosol. CTP synthase  NH3 (EC 6.3.4.2), encoded by WP_068824292.1.
- H+ + H2O + 5-Methylcytosine <-> Ammonium + Thymine in the cytosol. 5-Methylcytosine aminohydrolase (EC 3.5.4.1), encoded by WP_068823904.1.

Genes: WP_068828018.1, WP_068824292.1, WP_068823904.1

Subsystem: Nucleotide Metabolism